XMP biosynthesis via de novo pathway in Roseburia hominis A2-183

Class: Purine metabolism. Proteins placed by automatic annotation (unreviewed entries).

Sub-pathway: XMP from IMP
Step 1 of 1: IMP dehydrogenase (EC 1.1.1.205). Genes: guaB (RHOM_05275, G2T2F1)
  IMP + NAD(+) + H2O = XMP + NADH + H(+) [RHEA:11708]
